Cell cycle
Sus scrofa pathway, WikiPathways WP179
This pathway was inferred from Homo sapiens pathway WP179.gpml (WP179_r140412) with a 96.0% conversion rate.
Classified as: cell cycle pathway, mitotic

The cell cycle is the series of events that takes place in a cell leading to its division and duplication (replication). Regulation of the cell cycle involves processes crucial to the survival of a cell, including the detection and repair of genetic damage as well as the prevention of uncontrolled cell division. Two key classes of regulatory molecules, cyclins and cyclin-dependent kinases (CDKs), determine a cell's progress through the cell cycle.

Sources: Cell cycle, KEGG. Protein phosphorylation sites were added based on information from PhosphoSitePlus (R), www.phosphosite.org.

Proteins on this pathway have targeted assays available via the CPTAC Assay Portal.

Interactions (the order is not curated; it follows the arrows of the diagram):
1. DNA damage checkpoint leads to PRKDC (dashed line)
2. DNA damage checkpoint leads to ATR (dashed line)
3. PRKDC leads to TP53 {P at Ser20, P at Ser15, P at Ser378}
4. TP53 {P at Ser20, P at Ser15, P at Ser378} leads to [Apoptosis] (dashed line)
5. TP53 {P at Ser20, P at Ser15, P at Ser378} leads to GADD45A
6. TP53 {P at Ser20, P at Ser15, P at Ser378} leads to SFN
7. TP53 {P at Ser20, P at Ser15, P at Ser378} leads to CDKN1A
8. GADD45A leads to (GADD45B, GADD45G)
9. (GADD45B, GADD45G) leads to PCNA
10. (GADD45B, GADD45G) inhibits CCNB3:CCNB2:CCNB1:CDK1 complex
11. PCNA inhibits CDK6:CCND2 {P at Thr280}:CDK4:CCND3 {P at Thr283}:CCND1 {P at Thr286} complex
12. CDK6:CCND2 {P at Thr280}:CDK4:CCND3 {P at Thr283}:CCND1 {P at Thr286} complex inhibits (RBL2 {P at Ser672, P at Thr401, P at Ser1035}, RBL1 {P at Ser640, P at Ser964, P at Ser975, P at Thr369})
13. CDK6:CCND2 {P at Thr280}:CDK4:CCND3 {P at Thr283}:CCND1 {P at Thr286} complex inhibits RB1 {P at Ser249}
14. (RBL2 {P at Ser672, P at Thr401, P at Ser1035}, RBL1 {P at Ser640, P at Ser964, P at Ser975, P at Thr369}) -- (E2F4, E2F5, TFDP1, TFDP2)
15. (E2F4, E2F5, TFDP1, TFDP2) inhibits S-phase proteins, Cyclin E
16. RB1 {P at Ser249} -- ABL1
17. RB1 {P at Ser249} binds (E2F1, E2F2, TFDP1, E2F3, TFDP2)
18. (E2F1, E2F2, TFDP1, E2F3, TFDP2) leads to S-phase proteins, Cyclin E (dashed line)
19. SFN inhibits CCNB3:CCNB2:CCNB1:CDK1 complex
20. TTK leads to MAD1L1 {P}
21. MAD1L1 {P} leads to (MAD2L2, MAD1L1, BUB3)
22. (MAD2L2, MAD1L1, BUB3) inhibits CDC20:ANAPC10:ANAPC13:ANAPC2:ANAPC4:ANAPC5:ANAPC7:ANAPC11:ANAPC1:CDC23:CDC16:CDC27 complex
23. CDC20:ANAPC10:ANAPC13:ANAPC2:ANAPC4:ANAPC5:ANAPC7:ANAPC11:ANAPC1:CDC23:CDC16:CDC27 complex leads to (PTTG1, PTTG2 (PTTG1))
24. CDC20:ANAPC10:ANAPC13:ANAPC2:ANAPC4:ANAPC5:ANAPC7:ANAPC11:ANAPC1:CDC23:CDC16:CDC27 complex leads to FZR1 {P}:CDC20:ANAPC10:ANAPC13:ANAPC2:ANAPC4:ANAPC5:ANAPC7:ANAPC11:ANAPC1:CDC23:CDC16:CDC27 complex (with [Ubiquitin-mediated proteolysis]; dashed line)
25. (PTTG1, PTTG2 (PTTG1)) inhibits ESPL1
26. ESPL1 inhibits SMC3:SMC1B:SMC1A:STAG1:STAG2:RAD21 complex
27. (TGFB1, TGFB2, TGFB3) leads to (SMAD4, SMAD3 {P at Thr179}, SMAD2 {P at Thr220}) (dashed line)
28. (SMAD4, SMAD3 {P at Thr179}, SMAD2 {P at Thr220}) leads to MYC
29. (SMAD4, SMAD3 {P at Thr179}, SMAD2 {P at Thr220}) leads to CDKN1A
30. MYC inhibits ZBTB17
31. ZBTB17 leads to CDKN2B
32. P14ARF (CDKN2A) inhibits MDM2
33. MDM2 inhibits RB1
34. MDM2 inhibits TP53 {P at Ser20, P at Ser15, P at Ser378}
35. (RBL1, E2F4, E2F5, TFDP1, TFDP2) inhibits MYC
36. EP300 leads to TP53 {P at Ser20, P at Ser15, P at Ser378}
37. Growth factor leads to [MAPK signaling pathway] (dashed line)
38. [MAPK signaling pathway] leads to CDK6:CCND2 {P at Thr280}:CDK4:CCND3 {P at Thr283}:CCND1 {P at Thr286} complex (dashed line)
39. Growth factor withdrawal leads to GSK3B (dashed line)
40. GSK3B inhibits CDK6:CCND2 {P at Thr280}:CDK4:CCND3 {P at Thr283}:CCND1 {P at Thr286} complex
41. (ATM, ATR) leads to TP53 {P at Ser20, P at Ser15, P at Ser378} (PMID 9733515)
42. (SKP1, SKP2, CUL1, RBX1) inhibits CDKN1B {P at Thr187}
43. (SKP1, SKP2, CUL1, RBX1) inhibits CDKN1A
44. ATM leads to CHEK1 {P at Ser317, P at Ser345}
45. BUB3 -- BUB1
46. SMAD4 leads to CDKN2B
47. (CHEK2 {P at Ser35, P at Thr68, P at Ser33}, CHEK1 {P at Ser317, P at Ser345}) leads to TP53 {P at Ser20, P at Ser15, P at Ser378}
48. (CHEK2 {P at Ser35, P at Thr68, P at Ser33}, CHEK1 {P at Ser317, P at Ser345}) inhibits CDC25A {P at Thr507}
49. (CHEK2 {P at Ser35, P at Thr68, P at Ser33}, CHEK1 {P at Ser317, P at Ser345}) inhibits CDC25B {P at Ser230}
50. CDC25A {P at Thr507} leads to CDK6:CCND2 {P at Thr280}:CDK4:CCND3 {P at Thr283}:CCND1 {P at Thr286} complex
51. CDC25A {P at Thr507} leads to CCNA2:CDK1 {P at Thr161, P at Tyr15}:CCNA1 complex
52. CDC25A {P at Thr507} leads to CDK2
53. (P14ARF (CDKN2A), CDKN2B, CDKN2C, CDKN2D) inhibits CDK6:CCND2 {P at Thr280}:CDK4:CCND3 {P at Thr283}:CCND1 {P at Thr286} complex
54. (YWHAB, YWHAE, YWHAH, YWHAQ, YWHAZ, YWHAG) -- CDC25B {P at Ser230}
55. CDK7:CCNH complex leads to CDK2
56. CDK7 leads to CDK2
57. CDK7 leads to CDK1 {P at Thr161, P at Tyr15}
58. CDK1 {P at Thr161, P at Tyr15} leads to RB1
59. (SKP1, CDK6, CUL1, RBX1) inhibits CCNE1:CCNE2:CDK2 complex
60. CCNE1:CCNE2:CDK2 complex inhibits (CDKN1C {P}, CDKN1A, CDKN1B {P at Thr187})
61. CCNE1:CCNE2:CDK2 complex inhibits RB1 {P at Ser249}
62. (CDKN1C {P}, CDKN1A, CDKN1B {P at Thr187}) inhibits CDK6:CCND2 {P at Thr280}:CDK4:CCND3 {P at Thr283}:CCND1 {P at Thr286} complex
63. (CDKN1C {P}, CDKN1A, CDKN1B {P at Thr187}) inhibits CDK2:CCNA1:CCNA2 complex
64. (CDKN1C {P}, CDKN1A, CDKN1B {P at Thr187}) inhibits CCNE1:CCNE2:CDK2 complex
65. CDK2:CCNA1:CCNA2 complex inhibits CDC6 {P at Ser74, P at Ser106, P at Ser54}
66. CDK2:CCNA1:CCNA2 complex inhibits RB1 {P at Ser249}
67. CDK2:CCNA1:CCNA2 complex inhibits (E2F1, E2F2, TFDP1, E2F3, TFDP2)
68. CDC6 {P at Ser74, P at Ser106, P at Ser54} -- (ORC1, ORC2, ORC3, ORC4, ORC5, ORC6)
69. (ORC1, ORC2, ORC3, ORC4, ORC5, ORC6) -- (MCM2, MCM3, MCM4, MCM5, MCM6, MCM7)
70. (ORC1, ORC2, ORC3, ORC4, ORC5, ORC6) leads to [DNA biosynthesis] (dashed line)
71. (WEE1, WEE2) inhibits CCNB3:CCNB2:CCNB1:CDK1 complex
72. (WEE1, WEE2) inhibits CCNA2:CDK1 {P at Thr161, P at Tyr15}:CCNA1 complex
73. CDC45 -- (MCM2, MCM3, MCM4, MCM5, MCM6, MCM7)
74. (HDAC1, HDAC2) -- RB1 {P at Ser249}
75. FZR1 {P} inhibits CCNB3:CCNB2:CCNB1:CDK1 complex
76. (CC14B (CDC14B), CDC14A) leads to FZR1 {P}:CDC20:ANAPC10:ANAPC13:ANAPC2:ANAPC4:ANAPC5:ANAPC7:ANAPC11:ANAPC1:CDC23:CDC16:CDC27 complex
77. (CDC7, DBF4A) leads to (MCM2, MCM3, MCM4, MCM5, MCM6, MCM7)
78. (CDC25B {P at Ser230}, CDC25C (GFRA3)) leads to CDK1
79. CDK1 leads to PLK1
80. PLK1 leads to (CDC25B {P at Ser230}, CDC25C (GFRA3))
81. PLK1 inhibits PKMYT1
82. PKMYT1 inhibits CCNB3:CCNB2:CCNB1:CDK1 complex
83. PKMYT1 inhibits CCNA2:CDK1 {P at Thr161, P at Tyr15}:CCNA1 complex

Also drawn, without a connecting line: Origin recognition complex (ORC1:ORC2:ORC3:ORC4:ORC5:ORC6 complex); Minichromosome maintenance complex (MCM2:MCM3:MCM4:MCM5:MCM6:MCM7 complex)

Genes and proteins (119): CDC7, CDK7, PLK1, CDKN2A, MAD2L2, PCNA, CDK2, GSK3B, ESPL1, MCM2, TP53, CDC25B, CDC14B, CCNA1, CCNA2, RB1, HDAC1, MAD1L1, RBL2, RBL1, CDC45, ATM, TGFB1, CCNH, PTTG1, CHEK2, CDK1, PKMYT1, CDC20, SMAD4, CCNE1, GFRA3, ABL1, CCNE2, ATR, SFN, HDAC2, FZR1, SKP1, YWHAB, GADD45A, CDK6, CDC6, EP300, CDKN1C, SKP2, CCND2, BUB3, YWHAE, YWHAH, CCNB3, YWHAQ, CDC14A, YWHAZ, DBF4, MCM3, WEE1, MCM4, MCM5, CDK4, MCM6, PRKDC, MCM7, ANAPC10, ORC1, CDKN1A, ORC2, ORC3, SMAD3, ORC4, SMC3, ORC5, MDM2, ORC6, SMAD2, BUB1, TGFB2, CCND3, TGFB3, CCNB2, YWHAG, E2F4, CCNB1, E2F5, TFDP1, CHEK1, TFDP2, MYC, ZBTB17, CDKN2B, CDKN2C, CDKN2D, CCND1, CDKN1B, CUL1, RBX1, E2F1, E2F2, E2F3, GADD45B, GADD45G, CDC25A, TTK, SMC1B, SMC1A, STAG1, STAG2, RAD21, WEE2, ANAPC13, ANAPC2, ANAPC4, ANAPC5, ANAPC7, ANAPC11, ANAPC1, CDC23, CDC16, CDC27

Linked pathways: MAPK signaling pathway; Apoptosis; DNA biosynthesis; Ubiquitin-mediated proteolysis
Diagram labels: Cohesin; Separin; Securin; R-point (start)
Notes on components:
- CDC7: CDC7L1; CDC7 cell division cycle 7-like 1 (S. cerevisiae) [EC:2.7.1.-]
- CDK7: CDK2; cyclin-dependent kinase 2 [EC:2.7.1.-]
- PLK1: PLK; polo-like kinase (Drosophila) [EC:2.7.1.-]
- MAD2L2: MAD2L2; MAD2 mitotic arrest deficient-like 2 (yeast)
- PCNA: PCNA; proliferating cell nuclear antigen
- CDK2: CDK2; cyclin-dependent kinase 2 [EC:2.7.1.-]
- GSK3B: GSK3B; glycogen synthase kinase 3 beta [EC:2.7.1.37]
- ESPL1: ESPL1; extra spindle poles like 1 (S. cerevisiae
- CDC25B {P at Ser230}: CDC25C; cell division cycle 25C [EC:3.1.3.48]
- CC14B (CDC14B): CDC14B; CDC14 cell division cycle 14 homolog B (S. cerevisiae
- CCNA1: CCNA1; cyclin A1
- CCNA2: CCNA2; cyclin A2
- RB1: RB1; retinoblastoma 1 (including osteosarcoma)
- HDAC1: HDAC1; histone deacetylase 1
- MAD1L1: MAD1L1; MAD1 mitotic arrest deficient-like 1 (yeast
- RBL2 {P at Ser672, P at Thr401, P at Ser1035}: RB1; retinoblastoma 1 (including osteosarcoma)
- RBL1 {P at Ser640, P at Ser964, P at Ser975, P at Thr369}: RB1; retinoblastoma 1 (including osteosarcoma)
- CDC45: CDC45L; CDC45 cell division cycle 45-like (S. cerevisiae)
- ATM: ATM; ataxia telangiectasia mutated (includes complementation groups A C and D) [EC:2.7.1.37]
- CCNH: CCNH; cyclin H
- PTTG1: PTTG1; pituitary tumor-transforming
- CHEK2 {P at Ser35, P at Thr68, P at Ser33}: CHEK2; CHK2 checkpoint homolog (S. pombe) [EC:2.7.1.-]
- CDK1 {P at Thr161, P at Tyr15}: CDC2; cell division cycle 2 G1 to S and G2 to M [EC:2.7.1.-
- PKMYT1: PKMYT1; membrane-associated tyrosine- and threonine-specific cdc2-inhibitory kinas
- CDC20: CDC20; CDC20 cell division cycle 20 homolog (S. cerevisiae
- SMAD4: MADH4; MAD mothers against decapentaplegic homolog 4 (Drosophila)
- CCNE1: CCNE1; cyclin E
- CDC25C (GFRA3): CDC25B; cell division cycle 25B [EC:3.1.3.48]
- ABL1: ABL1; v-abl Abelson murine leukemia viral oncogene homolog 1 [EC:2.7.1.112
- CCNE2: CCNE2; cyclin E
- ATR: ATR; ataxia telangiectasia and Rad3 related
- SFN: YWHAG; tyrosine 3-monooxygenase/tryptophan 5-monooxygenase activation protein gamma polypeptid
- HDAC2: HDAC2; histone deacetylase 2
- PTTG2 (PTTG1): PTTG2; pituitary tumor-transforming
- CDK6: CDK6; cyclin-dependent kinase 6 [EC:2.7.1.-]
- CDC6 {P at Ser74, P at Ser106, P at Ser54}: CDC6; CDC6 cell division cycle 6 homolog (S. cerevisiae
- EP300: EP300; E1A binding protein p300
- CDKN1C {P}: CDKN1A; cyclin-dependent kinase inhibitor 1A (p21 Cip1)
- SKP2: SKP2; S-phase kinase-associated protein 2 (p45
- CCND2 {P at Thr280}: CCND2; cyclin D2
- BUB3: MAD2L1; MAD2 mitotic arrest deficient-like 1 (yeast)
- CCNB3: CCNB3; cyclin B
- CDC14A: CDC14A; CDC14 cell division cycle 14 homolog A (S. cerevisiae
- DBF4A: ASK; activator of S phase kinas
- WEE1: WEE1; WEE1+ homolog (S. pombe) [EC:2.7.1.112]
- CDK4: CDK4; cyclin-dependent kinase 4 [EC:2.7.1.-]
- PRKDC: PRKDC; protein kinase DNA-activated catalytic polypeptide [EC:2.7.1.37]
- SMAD3 {P at Thr179}: MADH3; MAD mothers against decapentaplegic homolog 3 (Drosophila)
- SMC3: SMC1L1; SMC1 structural maintenance of chromosomes 1-like 1 (yeast
- MDM2: MDM2; Mdm2 transformed 3T3 cell double minute 2 p53 binding protein (mouse)
- SMAD2 {P at Thr220}: MADH3; MAD mothers against decapentaplegic homolog 3 (Drosophila)
- BUB1: BUB1; BUB1 budding uninhibited by benzimidazoles 1 homolog (yeast) [EC:2.7.1.-]
- CCND3 {P at Thr283}: CCND3; cyclin D3
- CCNB2: CCNB2; cyclin B2
- CCNB1: CCNB1; cyclin B1
- CDK1: CDC2; cell division cycle 2 G1 to S and G2 to M [EC:2.7.1.-
- CHEK1 {P at Ser317, P at Ser345}: CHEK1; CHK1 checkpoint homolog (S. pombe) [EC:2.7.1.-]
- CCND1 {P at Thr286}: CCND3; cyclin D3
- CDKN1B {P at Thr187}: CDKN1A; cyclin-dependent kinase inhibitor 1A (p21 Cip1)
- E2F1: E2F1; E2F transcription factor 1
- E2F2: E2F2; E2F transcription factor 2
- TFDP1: TFDP1; transcription factor Dp-1
- E2F3: E2F3; E2F transcription factor 3
- TFDP2: TFDP1; transcription factor Dp-1
- E2F4: E2F4; E2F transcription factor 4 p107/p130-binding
- E2F5: E2F5; E2F transcription factor 5 p130-binding
- CDC25A {P at Thr507}: PRKDC; protein kinase DNA-activated catalytic polypeptide [EC:2.7.1.37]
- TTK: BUB1B; BUB1 budding uninhibited by benzimidazoles 1 homolog beta (yeast) [EC:2.7.1.-]
- MAD1L1 {P}: MAD1L1; MAD1 mitotic arrest deficient-like 1 (yeast
- SMC1B: SMC1L1; SMC1 structural maintenance of chromosomes 1-like 1 (yeast
- SMC1A: SMC1L1; SMC1 structural maintenance of chromosomes 1-like 1 (yeast
- STAG1: SMC1L1; SMC1 structural maintenance of chromosomes 1-like 1 (yeast
- STAG2: SMC1L1; SMC1 structural maintenance of chromosomes 1-like 1 (yeast
- RAD21: ESPL1; extra spindle poles like 1 (S. cerevisiae
- WEE2: WEE1; WEE1+ homolog (S. pombe) [EC:2.7.1.112]
- CDK6: SKP2; S-phase kinase-associated protein 2 (p45
- ORC1: SKP2; S-phase kinase-associated protein 2 (p45
- ORC2: SKP2; S-phase kinase-associated protein 2 (p45
- ORC3: SKP2; S-phase kinase-associated protein 2 (p45
- ORC4: SKP2; S-phase kinase-associated protein 2 (p45
- ORC5: SKP2; S-phase kinase-associated protein 2 (p45
- ORC6: SKP2; S-phase kinase-associated protein 2 (p45
- MCM2: SKP2; S-phase kinase-associated protein 2 (p45
- MCM3: SKP2; S-phase kinase-associated protein 2 (p45
- MCM4: SKP2; S-phase kinase-associated protein 2 (p45
- MCM5: SKP2; S-phase kinase-associated protein 2 (p45
- MCM6: SKP2; S-phase kinase-associated protein 2 (p45
- MCM7: SKP2; S-phase kinase-associated protein 2 (p45
References:
- Hornbeck PV et al. (2015) PhosphoSitePlus, 2014: mutations, PTMs and recalibrations. Nucleic Acids Res. PMID 25514926
- Canman CE et al. (1998) Activation of the ATM kinase by ionizing radiation and phosphorylation of p53. Science. PMID 9733515